# Eva1c
Organism: Rattus norvegicus (translated from human by orthology)
Identifier: D4A895

Regulation collected from pathway and interaction resources:
- A0A0G2JSI8 regulates transcription of Eva1c [HTRIdb; PMID 20610535]